Mugineic acid biosynthesis

Organism: Sesamum indicum
Source: Plant Reactome R-SIN-9025754

Inferred computationally, by protein orthology, from the curated rice pathway; names of forms and residue numbers follow that pathway's proteins.

Part of: Response to iron deficiency

Steps (the source gives no order; links and order are inferred where one step's product is used by another):

Step 1: Synthesis of SAM
Inputs: L-Met + H2O + ATP
Outputs: PPi + AdoMet + Pi
Compartment: cytosol
Enzyme or catalyst: MTO3, methionine adenosyltransferase activity (EC 2.5.1.6)
Where:
  L-Met = L-methionine zwitterion
  AdoMet = S-adenosyl-L-methionine zwitterion
Next: step 2

Step 2: Synthesis of nicotianamine
Inputs: AdoMet
Outputs: 5'-methylthioadenosine + nicotianamine
Compartment: cytosol
Enzyme or catalyst: Homologues of NAS2, nicotianamine synthase activity (EC 2.5.1.43)
Where:
  5'-methylthioadenosine = 5'-S-methyl-5'-thioadenosine
  nicotianamine = (S,S,S)-nicotianamine
  Homologues of NAS2 = any of LOC105172429, LOC105168955

Genes (3): LOC105168955, LOC105172429, MTO3